2763669.3 (emmamglass/ProbioticsAndWomensHealth): Purine metabolism
Organism: Qiania dongpingensis
73 reactions and 102 genes.
The model file names no subsystems; reactions are grouped by the subsystem or pathway that their identifiers have in BiGG, VMH, KEGG or MetaCyc, so a group may be only a fragment of its pathway.
The model names genes by KEGG entries, such as cbol:CGC65_20615. These are probably homologs, not this organism's own genes.

1. ATP:carbamate phosphotransferase (rxn37674_c), EC 2.7.2.2
   ADP + 2 H+ + Carbamoylphosphate => ATP + CO2 + NH3  (cytosol)
   Genes: cbol:CGC65_20615 or cpy:Cphy_3101

2. 2'-Deoxyguanosine 5'-diphosphate:oxidized-thioredoxin (rxn30429_c), EC 1.17.4.1
   GDP + trdrd <=> dGDP + H2O + trdox  (cytosol)
   Genes: mkr:MKOR_38700 or saf:SULAZ_0115 or thas:C6Y53_03775 or blau:DQQ01_09130 or eha:Ethha_0229

3. Dgmp Phosphotransferase (rxn32939_c), EC 2.7.4.12, 2.7.4.8
   ATP + H+ + dGMP <=> ADP + dGDP  (cytosol)
   Genes: csh:Closa_1947 or byl:A4V09_20490

4. dATP:pyruvate O2-phosphotransferase (rxn35430_c), EC 2.7.1.40
   Phosphoenolpyruvate + H+ + dGDP <=> Pyruvate + dGTP  (cytosol)
   Genes: scc:Spico_0349

5. GTP:pyruvate 2-O-phosphotransferase (rxn35442_c), EC 2.7.1.40
   GDP + Phosphoenolpyruvate + H+ <=> Pyruvate + GTP  (cytosol)
   Genes: scc:Spico_0349

6. dATP:pyruvate 2-O-phosphotransferase (rxn35439_c), EC 2.7.1.40
   Phosphoenolpyruvate + H+ + dADP <=> Pyruvate + dATP  (cytosol)
   Genes: scc:Spico_0349

7. dGTP triphosphohydrolase (rxn01352_c), EC 3.1.5.1
   dGTP + H2O <=> Deoxyguanosine + Triphosphate + H+  (cytosol)
   Genes: csh:Closa_2192

8. 2'-Deoxyguanosine 5'-triphosphate diphosphohydrolase (rxn32974_c), EC 3.6.1.-, 3.6.1.19
   H2O + dGTP => dGMP + PPi + 2 H+  (cytosol)
   Genes: ntr:B0W44_04475 or coo:CCU_17180 or pbq:C3V37_07720

9. 2'-Deoxyguanosine 5'-monophosphate phosphohydrolase (rxn32378_c), EC 3.1.3.5
   H2O + dGMP => Phosphate + Deoxyguanosine  (cytosol)
   Genes: emt:CPZ25_014430 or bih:BIP78_1623 or gpa:GPA_27650 or elm:ELI_2095 or ibu:IB211_02952c

10. 2'-Deoxyadenosine 5'-diphosphate:oxidized-thioredoxin (rxn30428_c), EC 1.17.4.1
   ADP + trdrd <=> dADP + H2O + trdox  (cytosol)
   Genes: mkr:MKOR_38700 or saf:SULAZ_0115 or thas:C6Y53_03775 or blau:DQQ01_09130 or eha:Ethha_0229

11. Atp:Damp Phosphotransferase (rxn32473_c), EC 2.7.4.11, 2.7.4.3
   ATP + H+ + dAMP <=> ADP + dADP  (cytosol)
   Genes: rto:RTO_09680

12. Gtp Diphosphokinase (rxn33193_c), EC 2.7.6.5
   ATP + GTP <=> Guanosine 5'-triphosphate,3'-diphosphate + AMP + 2 H+  (cytosol)
   Genes: bpro:PMF13cell1_01924 or csh:Closa_3595 or rum:CK1_37670 or hsd:SD1D_1039 or csh:Closa_4089

13. Guanosine-5'-Triphosphate,3'-Diphosphate Pyrophosphatase (rxn33412_c), EC 3.6.1.11, 3.6.1.40
   H2O + Guanosine 5'-triphosphate,3'-diphosphate => Phosphate + H+ + Guanosine 3',5'-bis(diphosphate)  (cytosol)
   Genes: csh:Closa_0451 or tav:G4V39_10830

14. Guanosine-3',5'-bis(diphosphate) 3'-pyrophosphohydrolase (rxn33062_c), EC 3.1.7.2
   Guanosine 3',5'-bis(diphosphate) + H2O => PPi + GDP  (cytosol)
   Genes: csh:Closa_3595

15. Adp-Ribose Pyrophosphatase (rxn28560_c), EC 3.6.1.-, 3.6.1.13, 3.6.1.21
   ADPribose + H2O => AMP + 2 H+ + ribose-5-phosphate  (cytosol)
   Genes: mla:Mlab_0185 or psor:RSJ16_14470 or rgn:RGna_04770

16. APS:ATP adenylyltransferase (rxn35431_c), EC 2.7.7.53
   APS + ATP => Sulfate + AppppA + H+  (cytosol)
   Genes: tprf:A3L09_02280

17. P1,P4-Bis(5'-Adenosyl)-Tetraphosphate Adenylohydrolase (rxn00133_c), EC 3.6.1.17, 3.6.1.61
   H2O + AppppA <=> ATP + AMP + H+  (cytosol)
   Genes: tth:TT_C1859

18. ADP:ATP adenylyltransferase (rxn35428_c), EC 2.7.7.53
   ATP + ADP => Phosphate + H+ + AppppA  (cytosol)
   Genes: tprf:A3L09_02280

19. Sulfate Adenylyltransferase (rxn33490_c), EC 2.7.7.4
   PPi + APS => ATP + Sulfate  (cytosol)
   Genes: bgz:XH91_06245 or kre:GWK63_08770 or kna:B0W47_02390 or sbj:CF168_16470 or rpe:RPE_1761 or brk:CWS35_01960 or ctyk:CTK_C12920

20. Adenylylsulfate Kinase (rxn27688_c), EC 2.7.1.25
   ATP + APS <=> 3-phosphoadenylylsulfate + ADP + H+  (cytosol)
   Genes: bgz:XH91_06245 or kre:GWK63_08770 or kna:B0W47_02390 or rpe:RPE_1761 or brk:CWS35_01960 or ctyk:CTK_C12920

21. 3.6.4.9-RXN (rxn38233_c), EC 3.6.1.15, 3.6.1.3, 3.6.1.5
   H2O + ATP => ADP + Phosphate + H+  (cytosol)
   Genes: aaxa:NCTC10138_00241 or asan:AWM72_03570 or wwe:P147_WWE3C01G0337 or aft:BBF96_01750 or acac:EYQ97_08600 or cmq:B840_02390 or ges:VT84_08615 or arf:AR1Y2_0359 or als:DJ013_11865 or saf:SULAZ_1426 or mana:MAMMFC1_02834 or rub:GBA63_18945

22. Adenylate Cyclase, Nucleus (rxn35429_c), EC 4.6.1.1
   ATP => PPi + H+ + cAMP  (cytosol)
   Genes: emx:FKV68_21460 or rga:RGR602_CH00817 or lep:Lepto7376_1083 or bof:FQV39_14950 or oxy:HCG48_24790 or lfs:HFV01_24045 or dwd:DSCW_13720 or dba:Dbac_0632 or sok:D0B54_20820 or blau:DQQ01_04580 or len:LEP3755_10520 or tee:Tel_01990 or rhl:LPU83_pLPU83d0820 or aba:Acid345_2395 or ter:Tery_3412 or teh:GKE56_07695 or arp:NIES39_E02730

23. Adenosine 3',5'-Phosphate 5'-Nucleotidohydrolase, Nucleus (rxn35432_c), EC 3.1.4.17, 3.1.4.53
   cAMP + H2O => AMP + H+  (cytosol)
   Genes: fsy:FsymDg_3445 or ccoh:SAMEA4530647_0482 or nga:Ngar_c25140 or aeu:ACEE_07845

24. Guanylate Cyclase, Nucleus (rxn35443_c), EC 4.6.1.1, 4.6.1.2
   GTP => cGMP + PPi + H+  (cytosol)
   Genes: emx:FKV68_21460 or rga:RGR602_CH00817 or lep:Lepto7376_1083 or bof:FQV39_14950 or oxy:HCG48_24790 or lfs:HFV01_24045 or dwd:DSCW_13720 or dba:Dbac_0632 or sok:D0B54_20820 or blau:DQQ01_04580 or len:LEP3755_10520 or tee:Tel_01990 or rhl:LPU83_pLPU83d0820 or aba:Acid345_2395 or ter:Tery_3412 or teh:GKE56_07695 or arp:NIES39_E02730

25. Diphosphate 5-Phospho-Alpha-D-Ribosyltransferase (rxn32386_c), EC 2.4.2.22, 2.4.2.7, 2.4.2.8
   Guanine + PRPP => GMP + PPi + H+  (cytosol)
   Genes: cpy:Cphy_0547 or syf:Synpcc7942_2454 or bprs:CK3_01560

26. Guanylate Kinase (rxn32176_c), EC 2.7.4.8
   ATP + H+ + GMP <=> ADP + GDP  (cytosol)
   Genes: csh:Closa_1947 or byl:A4V09_20490

27. 5'-AMP nucleotidase (rxn30908_c), EC 3.1.3.5
   H2O + GMP <=> Phosphate + Guanosine  (cytosol)
   Genes: emt:CPZ25_014430 or bih:BIP78_1623 or gpa:GPA_27650 or elm:ELI_2095 or ibu:IB211_02952c

28. 1-(5'-Phosphoribosyl)-5-Amino-4-Imidazolecarboxamide:Pyrophosphate Phosphoribosyltransferase (rxn03039_c), EC 2.4.2.7
   5-Amino-4-imidazolecarboxyamide + PRPP => AICAR + PPi + H+  (cytosol)
   Genes: cpy:Cphy_0547 or syf:Synpcc7942_2454

29. 6-N-(1,2-Dicarboxyethyl)Amp Amp-Lyase (rxn35698_c), EC 4.3.2.2
   SAICAR <=> AICAR + Fumarate  (cytosol)
   Genes: cso:CLS_20760

30. 6-N-(1,2-dicarboxyethyl)AMP AMP-lyase (rxn27708_c), EC 4.3.2.2
   Adenylosuccinate <=> AMP + Fumarate  (cytosol)
   Genes: cso:CLS_20760

31. 10-Formyltetrahydrofolate:5'-phosphoribosyl-5-amino-4- (rxn27692_c), EC 2.1.2.3
   10-Formyltetrahydrofolate + AICAR <=> FAICAR + Tetrahydrofolate  (cytosol)
   Genes: hsd:SD1D_0465

32. Phosphoribosylglycinamide Formyltransferase (rxn32750_c), EC 2.1.2.2
   10-Formyltetrahydrofolate + GAR <=> H+ + Tetrahydrofolate + N-Formyl-GAR  (cytosol)
   Genes: rho:RHOM_04220

33. Phosphoribosylformylglycinamidine Synthase (rxn32174_c), EC 6.3.5.3
   H2O + ATP + L-Glutamine + N-Formyl-GAR => ADP + Phosphate + L-Glutamate + H+ + 5'-Phosphoribosylformylglycinamidine  (cytosol)
   Genes: hco:LOKO_01542 or bpro:PMF13cell1_02602

34. Phosphoribosylformylglycinamidine Cyclo-Ligase (rxn32851_c), EC 6.3.3.1
   5'-Phosphoribosylformylglycinamidine + ATP <=> AIR + ADP + Phosphate + H+  (cytosol)
   Genes: erm:EYR00_11420 or cls:CXIVA_05120 or clt:CM240_2724 or bpro:PMF13cell1_05378

35. IMP 1,2-hydrolase (decyclizing) (rxn30710_c), EC 2.1.2.3, 3.5.4.10
   FAICAR => H2O + IMP  (cytosol)
   Genes: hsd:SD1D_0465

36. IMP dehydrogenase (rxn27944_c), EC 1.1.1.205
   IMP + H2O + NAD <=> NADH + H+ + XMP  (cytosol)
   Genes: byl:A4V09_04230 or blau:DQQ01_12145 or adg:Adeg_1137 or ial:IALB_1778

37. Gmp Synthetase (rxn27919_c), EC 6.3.4.1, 6.3.5.2
   XMP + ATP + NH3 => PPi + AMP + 3 H+ + GMP  (cytosol)
   Genes: cct:CC1_31070 or csci:HDCHBGLK_01950

38. GMP synthase (rxn38134_c), EC 6.3.5.2
   H2O + ATP + L-Glutamine + XMP => PPi + AMP + L-Glutamate + 3 H+ + GMP  (cytosol)
   Genes: cct:CC1_31070 or csci:HDCHBGLK_01950

39. Xanthosine 5'-Phosphate Phosphohydrolase (rxn33762_c), EC 3.1.3.5
   H2O + XMP => Phosphate + Xanthosine  (cytosol)
   Genes: emt:CPZ25_014430 or bih:BIP78_1623 or gpa:GPA_27650 or elm:ELI_2095 or ibu:IB211_02952c

40. ADENYLOSUCCINATE-SYNTHASE-RXN (rxn27686_c), EC 6.3.4.4
   GTP + L-Aspartate + IMP => Phosphate + GDP + 2 H+ + Adenylosuccinate  (cytosol)
   Genes: bprs:CK3_24350

41. 5'-AMP nucleotidase (rxn30907_c), EC 3.1.3.5, 3.1.3.99
   H2O + IMP <=> Phosphate + Inosine  (cytosol)
   Genes: emt:CPZ25_014430 or bih:BIP78_1623 or gpa:GPA_27650 or elm:ELI_2095 or ibu:IB211_02952c

42. 5-carboxyamino-1-(5-phospho-D-ribosyl)imidazole carboxymutase (rxn05115_c), EC 5.4.99.18
   5'-Phosphoribosyl-4-carboxy-5-aminoimidazole => 5-phosphoribosyl-5-carboxyaminoimidazole + H+  (cytosol)
   Genes: rix:RO1_17690 or mjh:JH146_0840

43. Glutamine Ribosylpyrophosphate 5-Phosphate Amidotransferase (rxn28100_c), EC 2.4.2.14
   H2O + L-Glutamine + PRPP => 5-Phosphoribosylamine + PPi + L-Glutamate + H+  (cytosol)
   Genes: arf:AR1Y2_0196 or csh:Closa_1578

44. Phosphoribosylglycinamide Synthetase (rxn27916_c), EC 6.3.4.13
   ATP + Glycine + 5-Phosphoribosylamine => ADP + Phosphate + H+ + GAR  (cytosol)
   Genes: blau:DQQ01_11510

45. 2'-Deoxyinosine-5'-triphosphate pyrophosphohydrolase (rxn02518_c), EC 3.6.1.-, 3.6.1.19
   dITP + H2O => dIMP + PPi + 2 H+  (cytosol)
   Genes: ntr:B0W44_04475 or coo:CCU_17180 or pbq:C3V37_07720

46. GTP diphosphohydrolase (diphosphate-forming) (rxn33568_c), EC 3.6.1.19, 3.6.1.8
   H2O + GTP => PPi + 2 H+ + GMP  (cytosol)
   Genes: ntr:B0W44_04475 or coo:CCU_17180 or pbq:C3V37_07720 or arf:AR1Y2_0359

47. Inosine 5'-triphosphate pyrophosphohydrolase (rxn32148_c), EC 3.6.1.-, 3.6.1.19, 3.6.1.8
   H2O + ITP => PPi + 2 H+ + IMP  (cytosol)
   Genes: ntr:B0W44_04475 or coo:CCU_17180 or pbq:C3V37_07720 or arf:AR1Y2_0359

48. Deoxyguanosine:orthophosphate ribosyltransferase (rxn01446_c), EC 2.4.2.1, 2.4.2.4
   Guanine + deoxyribose-1-phosphate => Phosphate + Deoxyguanosine  (cytosol)
   Genes: pmic:NW74_05955

49. Guanine Deaminase (rxn33256_c), EC 3.5.4.3
   H2O + H+ + Guanine => NH3 + XAN  (cytosol)
   Genes: sagu:CDO87_16720

50. Xanthosine:Orthophosphate Ribosyltransferase (rxn33382_c), EC 2.4.2.-, 2.4.2.1
   XAN + Ribose 1-phosphate => Xanthosine + Phosphate  (cytosol)
   Genes: pmic:NW74_05955

51. Xmp:Pyrophosphate Phosphoribosyltransferase (rxn33365_c), EC 2.4.2.22, 2.4.2.8
   PRPP + XAN => PPi + H+ + XMP  (cytosol)
   Genes: bprs:CK3_01560

52. 5'-Nucleotidase (rxn31973_c), EC 3.1.3.5
   H2O + AMP => Phosphate + Adenosine  (cytosol)
   Genes: emt:CPZ25_014430 or bih:BIP78_1623 or gpa:GPA_27650 or elm:ELI_2095 or ibu:IB211_02952c

53. Purine Nucleoside Phosphorylase (rxn30188_c), EC 2.4.2.1
   Adenosine + Phosphate <=> Adenine + Ribose 1-phosphate  (cytosol)
   Genes: pmic:NW74_05955

54. ADENPRIBOSYLTRAN-RXN (rxn38024_c), EC 2.4.2.7, 2.4.2.8
   PRPP + Adenine => PPi + AMP + H+  (cytosol)
   Genes: cpy:Cphy_0547 or syf:Synpcc7942_2454 or bprs:CK3_01560

55. Deoxyadenosine:orthophosphate ribosyltransferase (rxn01859_c), EC 2.4.2.1
   Adenine + deoxyribose-1-phosphate => Deoxyadenosine + Phosphate  (cytosol)
   Genes: pmic:NW74_05955

56. Adenine aminohydrolase (rxn00926_c), EC 3.5.4.2
   H2O + H+ + Adenine <=> NH3 + HYXN  (cytosol)
   Genes: cbi:CLJ_B0349

57. Inosine:Phosphate Alpha-D-Ribosyltransferase (rxn01358_c), EC 2.4.2.1, 2.4.2.15
   HYXN + Ribose 1-phosphate => Inosine + Phosphate  (cytosol)
   Genes: pmic:NW74_05955

58. Deoxyinosine:orthophosphate ribosyltransferase (rxn01985_c), EC 2.4.2.1, 2.4.2.4
   HYXN + deoxyribose-1-phosphate => Deoxyinosine + Phosphate  (cytosol)
   Genes: pmic:NW74_05955

59. Hypoxanthine Phosphoribosyltransferase (rxn32969_c), EC 2.4.2.8
   PRPP + HYXN => PPi + H+ + IMP  (cytosol)
   Genes: bprs:CK3_01560

60. Purine Nucleoside Phosphorylase (rxn30189_c), EC 2.4.2.1, 2.4.2.15
   Guanine + Ribose 1-phosphate => Guanosine + Phosphate  (cytosol)
   Genes: pmic:NW74_05955

61. 2'-Deoxyadenosine 5'-monophosphate phosphohydrolase (rxn33474_c), EC 3.1.3.5
   dAMP + H2O => Phosphate + Deoxyadenosine  (cytosol)
   Genes: emt:CPZ25_014430 or bih:BIP78_1623 or gpa:GPA_27650 or elm:ELI_2095 or ibu:IB211_02952c

62. P1,P4-Bis(5'-nucleosyl)-tetraphosphate nucleotidohydrolase (rxn02020_c), EC 3.6.1.17
   XppppX + H2O => H+ + XMP + XTP  (cytosol)
   Genes: tth:TT_C1859

63. XTP pyrophosphohydrolase (rxn01962_c), EC 3.6.1.-, 3.6.1.19, 3.6.1.66
   XTP + H2O => PPi + 2 H+ + XMP  (cytosol)
   Genes: ntr:B0W44_04475 or coo:CCU_17180 or pbq:C3V37_07720

64. Bis(5'-Nucleosyl)-Tetraphosphatase (Asymmetrical) (rxn32324_c), EC 3.6.1.17
   GppppG + H2O => GTP + H+ + GMP  (cytosol)
   Genes: tth:TT_C1859

65. ATP Pyrophosphatase (rxn33891_c), EC 3.6.1.8
   H2O + ATP => PPi + AMP + 2 H+  (cytosol)
   Genes: arf:AR1Y2_0359

66. Phosphoribosylaminoimidazole-Succinocarboxamide Synthetase (rxn37546_c), EC 6.3.2.6
   ATP + L-Aspartate + 5'-Phosphoribosyl-4-carboxy-5-aminoimidazole => ADP + Phosphate + 2 H+ + SAICAR  (cytosol)
   Genes: cct:CC1_03330

67. Ureidoglycolase (rxn27429_c), EC 4.3.2.3
   Ureidoglycolate <=> Glyoxalate + Urea  (cytosol)
   Genes: cmiu:B1H56_01685

68. Adenylokinase (rxn27685_c), EC 2.7.4.3
   ATP + AMP + H+ <=> 2 ADP  (cytosol)
   Genes: rto:RTO_09680

69. Urate,Nadh:Oxygen Oxidoreductase (5-Hydroxyisourate Forming) (rxn16356_c), EC 1.14.13.113
   Urate + NADH + O2 + H+ => 5-Hydroxyisourate + H2O + NAD  (cytosol)
   Genes: kgy:EHF36_08190

70. 2',3'-Cyclic GMP 3'-nucleotidohydrolase (rxn19339_c), EC 3.1.4.16
   2',3'-Cyclic GMP + H2O <=> Gp + H+  (cytosol)
   Genes: ibu:IB211_02952c

71. 3'-nucleotidase (GMP) (rxn17765_c), EC 3.1.3.6
   H2O + Gp => Phosphate + Guanosine  (cytosol)
   Genes: ibu:IB211_02952c

72. 2',3'-Cyclic AMP 3'-nucleotidohydrolase (rxn19338_c), EC 3.1.4.16
   2',3'-Cyclic AMP + H2O <=> 3'-AMP + H+  (cytosol)
   Genes: ibu:IB211_02952c

73. 3'-Adenosine monophosphate phosphohydrolase (rxn17763_c), EC 3.1.3.6
   H2O + 3'-AMP => Phosphate + Adenosine  (cytosol)
   Genes: ibu:IB211_02952c